Organism: Mycolicibacterium neoaurum VKM Ac-1815D. Proteins placed by automatic annotation (unreviewed entries).

Sub-pathway: UDP from UMP (UMPK route)
Step 1 of 1: UMP kinase (EC 2.7.4.22). Genes: pyrH (D174_11240, V5X9J7)
  UMP + ATP = UDP + ADP [RHEA:24400]

Sub-pathway: CTP from UDP
Step 2 of 2: CTP synthase (glutamine hydrolyzing) (EC 6.3.4.2). Genes: pyrG (D174_17090, V5XCK9)
  UTP + L-glutamine + ATP + H2O = CTP + L-glutamate + ADP + phosphate + 2 H(+) [RHEA:26426]
  L-glutamine + H2O = L-glutamate + NH4(+) [RHEA:15889]
  UTP + NH4(+) + ATP = CTP + ADP + phosphate + 2 H(+) [RHEA:16597]

Pathway: CTP biosynthesis via de novo pathway (pyrimidine metabolism) in Mycolicibacterium neoaurum VKM Ac-1815D.
